Organism: Kalanchoe marnieriana
Source: PlantRegMap (part 3 of 3)
Method: promoter scan with the factor's binding motif, no further support

Genes with the motif in their promoter, continued:
Kalax.0049s0002, Kalax.0012s0261, Kalax.0847s0016, Kalax.0437s0010, Kalax.0520s0022, Kalax.0008s0159, Kalax.0293s0029, Kalax.0097s0092, Kalax.1399s0007, Kalax.1747s0002, Kalax.0265s0026, Kalax.1026s0007, Kalax.0055s0032, Kalax.0035s0114, Kalax.0731s0019, Kalax.0023s0153, Kalax.0846s0016, Kalax.0320s0011, Kalax.0065s0050, Kalax.0118s0019, Kalax.0006s0164, Kalax.0761s0011, Kalax.0696s0013, Kalax.0252s0027, Kalax.0100s0049,
Kalax.0801s0008, Kalax.0239s0068, Kalax.1515s0004, Kalax.0605s0009, Kalax.0183s0043, Kalax.0032s0059, Kalax.0042s0124, Kalax.0614s0010, Kalax.0660s0020, Kalax.1449s0003, Kalax.0004s0276, Kalax.0027s0049, Kalax.0055s0140, Kalax.0001s0132, Kalax.0156s0055, Kalax.0125s0061, Kalax.0168s0024, Kalax.0365s0033, Kalax.0155s0028, Kalax.1234s0006, Kalax.0174s0035, Kalax.0855s0008, Kalax.0124s0001, Kalax.0290s0003, Kalax.0815s0010,
Kalax.0646s0002, Kalax.0004s0018, Kalax.0126s0054, Kalax.1632s0002, Kalax.0099s0030, Kalax.0041s0132, Kalax.0001s0094, Kalax.0377s0022, Kalax.0037s0056, Kalax.0045s0055, Kalax.0954s0004, Kalax.0095s0020, Kalax.0697s0006, Kalax.0108s0014, Kalax.0037s0095, Kalax.1301s0001, Kalax.0018s0134, Kalax.0560s0001, Kalax.0655s0018, Kalax.0002s0265, Kalax.0089s0071, Kalax.0462s0028, Kalax.1224s0003, Kalax.0207s0029, Kalax.0462s0012,
Kalax.0021s0029, Kalax.0279s0050, Kalax.0277s0062, Kalax.1091s0001, Kalax.0043s0002, Kalax.0149s0059, Kalax.0750s0007, Kalax.0005s0042, Kalax.0828s0004, Kalax.0443s0017, Kalax.0016s0033, Kalax.0270s0047, Kalax.0480s0016, Kalax.0855s0007, Kalax.0483s0005, Kalax.0095s0014, Kalax.0790s0014, Kalax.0575s0004, Kalax.0060s0011, Kalax.1369s0003, Kalax.0493s0056, Kalax.0620s0008, Kalax.0408s0021, Kalax.1715s0003, Kalax.1334s0001,
Kalax.0494s0005, Kalax.0092s0003, Kalax.0592s0003, Kalax.0026s0058, Kalax.0626s0020, Kalax.0358s0004, Kalax.0334s0008, Kalax.1403s0004, Kalax.0079s0010, Kalax.0005s0036, Kalax.0013s0111, Kalax.0343s0028, Kalax.1670s0002, Kalax.0089s0043, Kalax.1437s0001, Kalax.0038s0038, Kalax.0126s0041, Kalax.0528s0012, Kalax.0411s0026, Kalax.0162s0084, Kalax.0252s0036, Kalax.0210s0062, Kalax.0874s0009, Kalax.0820s0010, Kalax.1081s0006,
Kalax.0128s0069, Kalax.0029s0099, Kalax.0132s0039, Kalax.0156s0013, Kalax.0212s0017, Kalax.0005s0285, Kalax.0467s0012, Kalax.0669s0030, Kalax.1176s0013, Kalax.0076s0036, Kalax.0206s0046, Kalax.0155s0025, Kalax.0110s0082, Kalax.1868s0002, Kalax.0109s0009, Kalax.0046s0017, Kalax.0113s0053, Kalax.0027s0016, Kalax.0726s0025, Kalax.0464s0003, Kalax.0097s0001, Kalax.0007s0193, Kalax.0476s0046, Kalax.0122s0069, Kalax.0052s0034,
Kalax.0170s0064, Kalax.0294s0022, Kalax.0196s0039, Kalax.0056s0013, Kalax.0145s0005, Kalax.0242s0016, Kalax.1140s0009, Kalax.0872s0001, Kalax.0131s0052, Kalax.0492s0019, Kalax.0047s0042, Kalax.0396s0037, Kalax.0273s0047, Kalax.0089s0099, Kalax.0114s0118, Kalax.0621s0002, Kalax.0298s0040, Kalax.0038s0115, Kalax.0039s0087, Kalax.0162s0021, Kalax.0038s0120, Kalax.0055s0008, Kalax.0266s0010, Kalax.0199s0047, Kalax.0104s0100,
Kalax.0226s0009, Kalax.0269s0043, Kalax.0295s0002, Kalax.0127s0033, Kalax.0104s0057, Kalax.0026s0013, Kalax.0091s0002, Kalax.0292s0001, Kalax.0178s0044, Kalax.0147s0020, Kalax.0812s0007, Kalax.0204s0063, Kalax.0026s0017, Kalax.0952s0001, Kalax.0104s0058, Kalax.0496s0005, Kalax.0555s0025, Kalax.1184s0002, Kalax.0911s0009, Kalax.0020s0091, Kalax.0199s0042, Kalax.0485s0040, Kalax.1115s0001, Kalax.0250s0018, Kalax.0043s0103,
Kalax.0239s0012, Kalax.1536s0001, Kalax.0011s0071, Kalax.0045s0049, Kalax.0068s0104, Kalax.0574s0011, Kalax.0011s0181, Kalax.0001s0227, Kalax.0671s0002, Kalax.0106s0039, Kalax.0198s0011, Kalax.0159s0018, Kalax.0232s0007, Kalax.1764s0001, Kalax.0099s0010, Kalax.1356s0002, Kalax.0080s0015, Kalax.0702s0007, Kalax.0047s0036, Kalax.0032s0014, Kalax.0337s0022, Kalax.0039s0095, Kalax.0813s0010, Kalax.0730s0011, Kalax.0275s0054,
Kalax.0421s0023, Kalax.0542s0017, Kalax.0060s0001, Kalax.0051s0089, Kalax.0636s0012, Kalax.0653s0002, Kalax.0155s0030, Kalax.0052s0066, Kalax.0040s0056, Kalax.0009s0060, Kalax.0023s0072, Kalax.0229s0009, Kalax.0003s0252, Kalax.0241s0004, Kalax.0558s0027, Kalax.0186s0026, Kalax.1074s0013, Kalax.0223s0020, Kalax.0041s0126, Kalax.0028s0199, Kalax.0034s0059, Kalax.0208s0047, Kalax.0088s0012, Kalax.1093s0003, Kalax.0041s0138,
Kalax.0041s0040, Kalax.0938s0015, Kalax.0198s0046, Kalax.0029s0114, Kalax.0344s0009, Kalax.0553s0015, Kalax.0004s0281, Kalax.0181s0065, Kalax.0785s0026, Kalax.0063s0024, Kalax.0281s0006, Kalax.0250s0012, Kalax.0186s0028, Kalax.0194s0043, Kalax.0006s0154, Kalax.0041s0127, Kalax.1717s0003, Kalax.0158s0056, Kalax.0025s0122, Kalax.0234s0058, Kalax.0036s0046, Kalax.0747s0003, Kalax.0052s0060, Kalax.0089s0016, Kalax.0011s0167,
Kalax.0026s0075, Kalax.0016s0002, Kalax.1272s0005, Kalax.0170s0051, Kalax.0722s0001, Kalax.1290s0007, Kalax.0001s0130, Kalax.0005s0222, Kalax.0441s0042, Kalax.0634s0010, Kalax.0034s0014, Kalax.0393s0020, Kalax.0140s0020, Kalax.0125s0012, Kalax.0324s0008, Kalax.0605s0004, Kalax.0013s0060, Kalax.0203s0005, Kalax.0541s0005, Kalax.0660s0015, Kalax.0044s0143, Kalax.0209s0047, Kalax.0100s0010, Kalax.0583s0012, Kalax.0228s0037,
Kalax.0030s0132, Kalax.0091s0074, Kalax.0042s0029, Kalax.0076s0030, Kalax.0915s0005, Kalax.0518s0004, Kalax.0231s0052, Kalax.0890s0006, Kalax.0061s0067, Kalax.0026s0157, Kalax.0026s0072, Kalax.0310s0068, Kalax.0423s0010, Kalax.0016s0060, Kalax.0855s0013, Kalax.0626s0017, Kalax.1504s0003, Kalax.0596s0036, Kalax.0163s0031, Kalax.0014s0179, Kalax.0324s0007, Kalax.0013s0186, Kalax.0068s0102, Kalax.0903s0012, Kalax.1143s0007,
Kalax.0249s0011, Kalax.0018s0092, Kalax.0388s0001, Kalax.0137s0021, Kalax.0143s0016, Kalax.0292s0040, Kalax.0375s0038, Kalax.0185s0036, Kalax.0015s0195, Kalax.0496s0039, Kalax.0001s0151, Kalax.0558s0003, Kalax.0102s0014, Kalax.0081s0091, Kalax.0107s0015, Kalax.0098s0071, Kalax.1438s0003, Kalax.0104s0088, Kalax.0580s0017, Kalax.0788s0002, Kalax.0081s0037, Kalax.0040s0078, Kalax.0660s0001, Kalax.0310s0010, Kalax.0409s0004,
Kalax.0035s0101, Kalax.0559s0023, Kalax.0375s0053, Kalax.0831s0009, Kalax.0540s0013, Kalax.0610s0023, Kalax.0232s0013, Kalax.0001s0248, Kalax.0267s0002, Kalax.0444s0003, Kalax.0273s0044, Kalax.0006s0256, Kalax.0275s0053, Kalax.0414s0019, Kalax.0147s0004, Kalax.0200s0004, Kalax.0456s0013, Kalax.0146s0004, Kalax.0210s0065, Kalax.0241s0053, Kalax.1560s0004, Kalax.0014s0030, Kalax.1434s0010, Kalax.0013s0116, Kalax.0044s0011,
Kalax.1472s0008, Kalax.0131s0006, Kalax.0196s0026, Kalax.0256s0001, Kalax.0987s0012, Kalax.0013s0228, Kalax.0636s0011, Kalax.0021s0101, Kalax.1563s0001, Kalax.0196s0098, Kalax.0229s0052, Kalax.0544s0024, Kalax.0127s0007, Kalax.0776s0015, Kalax.0756s0010, Kalax.0580s0014, Kalax.0140s0097, Kalax.0009s0093, Kalax.0444s0004, Kalax.0061s0071, Kalax.0233s0053, Kalax.0006s0080, Kalax.0276s0009, Kalax.0419s0010, Kalax.0580s0024,
Kalax.0032s0065, Kalax.0028s0023, Kalax.0003s0238, Kalax.0147s0042, Kalax.0984s0006, Kalax.0294s0014, Kalax.0277s0060, Kalax.1175s0003, Kalax.0050s0042, Kalax.0164s0052, Kalax.0034s0089, Kalax.0034s0136, Kalax.1037s0002, Kalax.0066s0006, Kalax.0710s0003, Kalax.0023s0112, Kalax.0172s0032, Kalax.0297s0006, Kalax.0310s0051, Kalax.0685s0019, Kalax.0193s0055, Kalax.0350s0023, Kalax.0672s0017, Kalax.0691s0009, Kalax.0102s0073,
Kalax.1276s0008, Kalax.1179s0006, Kalax.0354s0017, Kalax.0718s0010, Kalax.0875s0010, Kalax.0889s0011, Kalax.0430s0030, Kalax.1296s0003, Kalax.0275s0038, Kalax.0565s0018, Kalax.1074s0010, Kalax.0177s0044, Kalax.0607s0015, Kalax.1272s0004, Kalax.0117s0008, Kalax.0493s0051, Kalax.0001s0039, Kalax.0018s0142, Kalax.0083s0029, Kalax.0641s0004, Kalax.0039s0048, Kalax.0310s0005, Kalax.0159s0042, Kalax.0043s0087, Kalax.1314s0004,
Kalax.0901s0006, Kalax.0467s0019, Kalax.0453s0005, Kalax.0298s0058, Kalax.0767s0009, Kalax.0159s0026, Kalax.0005s0219, Kalax.0063s0007, Kalax.0660s0033, Kalax.1404s0001, Kalax.0066s0094, Kalax.0476s0016, Kalax.0237s0043, Kalax.0521s0020, Kalax.0298s0059, Kalax.0158s0042, Kalax.0091s0082, Kalax.0005s0284, Kalax.0020s0029, Kalax.0071s0019, Kalax.0596s0014, Kalax.0563s0008, Kalax.0247s0016, Kalax.0739s0020, Kalax.0109s0055,
Kalax.0002s0236, Kalax.0007s0225, Kalax.1189s0004, Kalax.0617s0007, Kalax.0466s0003, Kalax.0276s0026, Kalax.0038s0086, Kalax.0124s0030, Kalax.0393s0032, Kalax.0058s0048, Kalax.0071s0078, Kalax.0189s0042, Kalax.0411s0024, Kalax.0364s0027, Kalax.0072s0071, Kalax.0142s0025, Kalax.0935s0002, Kalax.1371s0001, Kalax.0010s0247, Kalax.0240s0017, Kalax.0422s0031, Kalax.0011s0036, Kalax.0407s0015, Kalax.0572s0024, Kalax.0420s0016,
Kalax.0027s0146, Kalax.0611s0002, Kalax.0319s0038, Kalax.0688s0016, Kalax.0271s0007, Kalax.0144s0054, Kalax.0364s0033, Kalax.0012s0183, Kalax.0233s0042, Kalax.0061s0139, Kalax.1607s0005, Kalax.0230s0040, Kalax.0186s0002, Kalax.0989s0011, Kalax.0244s0019, Kalax.0393s0018, Kalax.0054s0122, Kalax.0064s0087, Kalax.0537s0017, Kalax.0520s0003, Kalax.0248s0036, Kalax.0025s0143, Kalax.1391s0003, Kalax.0048s0015, Kalax.0203s0021,
Kalax.0418s0034, Kalax.0028s0040, Kalax.0016s0130, Kalax.0032s0023, Kalax.0004s0138, Kalax.1491s0004, Kalax.0001s0087, Kalax.0081s0070, Kalax.0399s0022, Kalax.0324s0004, Kalax.0223s0018, Kalax.0623s0010, Kalax.0596s0030, Kalax.0076s0040, Kalax.0470s0031, Kalax.0083s0003, Kalax.0720s0002, Kalax.0104s0040, Kalax.0653s0021, Kalax.0097s0033, Kalax.0658s0024, Kalax.0354s0027, Kalax.0164s0029, Kalax.1026s0002, Kalax.0331s0015,
Kalax.0426s0022, Kalax.0522s0042, Kalax.0608s0029, Kalax.0822s0009, Kalax.0204s0073, Kalax.1034s0008, Kalax.0155s0045, Kalax.0018s0047, Kalax.0415s0027, Kalax.0140s0092, Kalax.0134s0043, Kalax.0024s0067, Kalax.0179s0009, Kalax.0941s0004, Kalax.0034s0154, Kalax.0140s0038, Kalax.0300s0051, Kalax.0021s0026, Kalax.0052s0121, Kalax.1385s0003, Kalax.0479s0023, Kalax.0203s0031, Kalax.1519s0004, Kalax.0165s0029, Kalax.0004s0085,
Kalax.0322s0032, Kalax.0011s0066, Kalax.1028s0006, Kalax.0061s0102, Kalax.0041s0018, Kalax.0035s0004, Kalax.0042s0153, Kalax.0098s0029, Kalax.0056s0071, Kalax.0422s0025, Kalax.0005s0048, Kalax.0199s0045, Kalax.0019s0112, Kalax.0024s0025, Kalax.0030s0100, Kalax.0029s0015, Kalax.0085s0013, Kalax.0991s0006, Kalax.0782s0014, Kalax.0135s0070, Kalax.0892s0007, Kalax.0090s0028, Kalax.0073s0060, Kalax.0771s0012, Kalax.0319s0029,
Kalax.0907s0017, Kalax.0611s0016, Kalax.0010s0143, Kalax.0496s0018, Kalax.0477s0003, Kalax.0758s0003, Kalax.0375s0043, Kalax.0767s0017, Kalax.0332s0006, Kalax.0670s0019, Kalax.0314s0025, Kalax.0144s0060, Kalax.0544s0037, Kalax.0005s0165, Kalax.0049s0088, Kalax.0229s0018, Kalax.0858s0007, Kalax.0409s0038, Kalax.0159s0031, Kalax.0005s0250, Kalax.0008s0108, Kalax.0018s0183, Kalax.0069s0106, Kalax.0003s0268, Kalax.0059s0055,
Kalax.0030s0120, Kalax.0469s0010, Kalax.0533s0013, Kalax.0100s0089, Kalax.1326s0006, Kalax.0038s0140, Kalax.0326s0014, Kalax.0178s0017, Kalax.0091s0049, Kalax.0173s0059, Kalax.0003s0266, Kalax.0298s0057, Kalax.0382s0004, Kalax.0019s0093, Kalax.0297s0041, Kalax.0017s0082, Kalax.1319s0002, Kalax.0670s0006, Kalax.0925s0005, Kalax.1307s0001, Kalax.0119s0022, Kalax.0216s0023, Kalax.0004s0023, Kalax.0687s0013, Kalax.0364s0023,
Kalax.0531s0011, Kalax.0070s0022, Kalax.0422s0028, Kalax.0086s0078, Kalax.0710s0006, Kalax.0035s0137, Kalax.0037s0035, Kalax.0081s0010, Kalax.1027s0002, Kalax.0239s0022, Kalax.0109s0088, Kalax.0012s0123, Kalax.0130s0096, Kalax.0244s0007, Kalax.0489s0001, Kalax.0279s0020, Kalax.0429s0021, Kalax.0006s0109, Kalax.0019s0144, Kalax.0752s0002, Kalax.0393s0039, Kalax.0871s0004, Kalax.0239s0044, Kalax.0132s0001, Kalax.0036s0064,
Kalax.0177s0087, Kalax.0091s0041, Kalax.0678s0010, Kalax.0530s0015, Kalax.0220s0031, Kalax.0136s0084, Kalax.0010s0240, Kalax.0456s0018, Kalax.0007s0159, Kalax.1197s0005, Kalax.0047s0085, Kalax.0492s0025, Kalax.0023s0058, Kalax.0093s0036, Kalax.0007s0007, Kalax.0864s0001, Kalax.0089s0035, Kalax.0412s0022, Kalax.0665s0015, Kalax.0004s0077, Kalax.0167s0018, Kalax.0032s0036, Kalax.0554s0003, Kalax.0745s0021, Kalax.1198s0001,
Kalax.0418s0008, Kalax.0011s0171, Kalax.0156s0061, Kalax.1016s0002, Kalax.0284s0026, Kalax.0248s0026, Kalax.0167s0013, Kalax.0087s0027, Kalax.0009s0111, Kalax.0271s0021, Kalax.0310s0002, Kalax.0008s0066, Kalax.0011s0172, Kalax.0024s0164, Kalax.0541s0032, Kalax.1498s0002, Kalax.0073s0055, Kalax.0044s0135, Kalax.0020s0098, Kalax.0315s0034, Kalax.1193s0009, Kalax.0196s0102, Kalax.0094s0031, Kalax.0874s0012, Kalax.0028s0202,
Kalax.0436s0014, Kalax.0031s0135, Kalax.0621s0033, Kalax.0012s0084, Kalax.0068s0109, Kalax.1029s0004, Kalax.0493s0057, Kalax.0144s0057, Kalax.0304s0022, Kalax.0907s0011, Kalax.0345s0025, Kalax.0027s0002, Kalax.0164s0028, Kalax.0733s0019, Kalax.0087s0026, Kalax.0363s0005, Kalax.0003s0137, Kalax.0258s0054, Kalax.0027s0143, Kalax.0087s0082, Kalax.0566s0013, Kalax.1204s0005, Kalax.0381s0019, Kalax.0997s0009, Kalax.0820s0009,
Kalax.1087s0007, Kalax.0050s0117, Kalax.0065s0069, Kalax.0827s0010, Kalax.0012s0068, Kalax.0623s0014, Kalax.1685s0001, Kalax.0722s0004, Kalax.0581s0003, Kalax.0038s0103, Kalax.0456s0009, Kalax.0512s0006, Kalax.0154s0041, Kalax.1254s0011, Kalax.0860s0013, Kalax.0195s0029, Kalax.0004s0154, Kalax.0527s0003, Kalax.0145s0024, Kalax.0473s0015, Kalax.0355s0016, Kalax.0043s0005, Kalax.0451s0047, Kalax.0217s0068, Kalax.0150s0019,
Kalax.0030s0104, Kalax.0622s0024, Kalax.0300s0033, Kalax.0449s0028, Kalax.0005s0203, Kalax.0291s0031, Kalax.1960s0001, Kalax.0642s0004, Kalax.0282s0025, Kalax.1375s0003, Kalax.0566s0015, Kalax.0457s0044, Kalax.0501s0020, Kalax.0045s0015, Kalax.0554s0020, Kalax.0023s0122, Kalax.0161s0035, Kalax.0479s0011, Kalax.0029s0012, Kalax.0049s0152, Kalax.0179s0040, Kalax.0576s0001, Kalax.0170s0053, Kalax.0254s0026, Kalax.0164s0074,
Kalax.0751s0016, Kalax.0005s0143, Kalax.0031s0096, Kalax.1203s0003, Kalax.0558s0025, Kalax.0270s0026, Kalax.0090s0035, Kalax.0373s0018, Kalax.0426s0006, Kalax.0279s0008, Kalax.0603s0018, Kalax.0294s0032, Kalax.0187s0017, Kalax.0499s0018, Kalax.0018s0143, Kalax.0028s0021, Kalax.0471s0014, Kalax.0497s0026, Kalax.0551s0002, Kalax.0920s0001, Kalax.0792s0005, Kalax.0468s0022, Kalax.0397s0002, Kalax.0023s0123, Kalax.0313s0029,
Kalax.0046s0081, Kalax.0035s0043, Kalax.0298s0039, Kalax.0010s0022, Kalax.0054s0077, Kalax.0109s0070, Kalax.0016s0087, Kalax.0195s0002, Kalax.0742s0010, Kalax.0018s0133, Kalax.0087s0015, Kalax.0332s0019, Kalax.0162s0052, Kalax.0022s0130, Kalax.0137s0067, Kalax.0785s0025, Kalax.0004s0301, Kalax.0380s0025, Kalax.0375s0011, Kalax.0402s0045, Kalax.0067s0073, Kalax.0137s0078, Kalax.0275s0004, Kalax.1244s0002, Kalax.0568s0035,
Kalax.0328s0027, Kalax.0494s0011, Kalax.0755s0010, Kalax.0181s0070, Kalax.0520s0008, Kalax.0545s0020, Kalax.1968s0001, Kalax.0336s0017, Kalax.0260s0037, Kalax.1370s0002, Kalax.0565s0020, Kalax.1305s0006, Kalax.0316s0043, Kalax.0346s0036, Kalax.0646s0026, Kalax.0040s0080, Kalax.0065s0002, Kalax.0001s0090, Kalax.0349s0020, Kalax.0022s0134, Kalax.0087s0055, Kalax.0911s0018, Kalax.0097s0082, Kalax.0199s0053, Kalax.0322s0023,
Kalax.0720s0007, Kalax.0222s0002, Kalax.0156s0021, Kalax.0040s0066, Kalax.0341s0055, Kalax.1024s0005, Kalax.0534s0009, Kalax.1191s0004, Kalax.0016s0114, Kalax.0485s0006, Kalax.0432s0031, Kalax.0509s0009, Kalax.0410s0024, Kalax.1235s0004, Kalax.0126s0033, Kalax.0009s0282, Kalax.0896s0012, Kalax.0001s0117, Kalax.0628s0002, Kalax.0608s0037, Kalax.0333s0036, Kalax.0274s0031, Kalax.0023s0136, Kalax.1591s0004, Kalax.0618s0018,
Kalax.0340s0040, Kalax.0136s0015, Kalax.0178s0028, Kalax.0312s0011, Kalax.0159s0024, Kalax.0079s0077, Kalax.0710s0018, Kalax.0009s0130, Kalax.0092s0098, Kalax.0245s0002, Kalax.0152s0072, Kalax.0116s0003, Kalax.0057s0130, Kalax.0408s0023, Kalax.1425s0002, Kalax.0008s0057, Kalax.0040s0097, Kalax.0158s0001, Kalax.0110s0089, Kalax.0295s0006, Kalax.0099s0037, Kalax.0300s0041, Kalax.0450s0020, Kalax.0905s0014, Kalax.0596s0017,
Kalax.1715s0004, Kalax.0779s0004, Kalax.0375s0050, Kalax.0029s0073, Kalax.1536s0005, Kalax.1270s0009, Kalax.0454s0007, Kalax.0454s0008, Kalax.0249s0030, Kalax.0725s0009, Kalax.0703s0017, Kalax.0216s0035, Kalax.0149s0057, Kalax.0181s0002, Kalax.0032s0155, Kalax.0052s0126, Kalax.0160s0004, Kalax.0093s0022, Kalax.0308s0037, Kalax.1738s0001, Kalax.0137s0076, Kalax.0510s0010, Kalax.0031s0105, Kalax.0560s0007, Kalax.1193s0007,
Kalax.0298s0054, Kalax.0103s0100, Kalax.0205s0008, Kalax.0195s0055, Kalax.0297s0055, Kalax.0138s0050, Kalax.0284s0018, Kalax.1201s0001, Kalax.0214s0047, Kalax.0205s0007, Kalax.0199s0016, Kalax.0119s0032, Kalax.0464s0020, Kalax.0398s0027, Kalax.0065s0072, Kalax.0057s0067, Kalax.0404s0015, Kalax.0137s0083, Kalax.0907s0002, Kalax.0018s0116, Kalax.0028s0048, Kalax.1155s0001, Kalax.1264s0005, Kalax.0034s0152, Kalax.0104s0046,
Kalax.0032s0130, Kalax.0002s0128, Kalax.0123s0044, Kalax.0088s0064, Kalax.0169s0007, Kalax.0478s0009, Kalax.2746s0001, Kalax.0044s0040, Kalax.0028s0173, Kalax.0147s0050, Kalax.0279s0004, Kalax.0006s0010, Kalax.0835s0005, Kalax.0268s0024, Kalax.0130s0070, Kalax.0116s0066, Kalax.0032s0033, Kalax.0006s0100, Kalax.0045s0131, Kalax.1640s0002, Kalax.0350s0022, Kalax.0012s0246, Kalax.0315s0021, Kalax.0109s0030, Kalax.1284s0003,
Kalax.0135s0018, Kalax.0090s0061, Kalax.0025s0020, Kalax.0135s0016, Kalax.0905s0010, Kalax.0311s0004, Kalax.1096s0002, Kalax.0591s0011, Kalax.0468s0012, Kalax.0058s0092, Kalax.0002s0060, Kalax.0002s0025, Kalax.0360s0009, Kalax.0842s0001, Kalax.0090s0005, Kalax.1243s0006, Kalax.0189s0050, Kalax.0039s0009, Kalax.0117s0060, Kalax.0071s0051, Kalax.0227s0031, Kalax.0275s0028, Kalax.0137s0059, Kalax.0102s0040, Kalax.0030s0149,
Kalax.0126s0062, Kalax.1383s0005, Kalax.0174s0008, Kalax.1086s0002, Kalax.0977s0011, Kalax.0270s0054, Kalax.0051s0090, Kalax.0252s0021, Kalax.0244s0010, Kalax.0345s0014, Kalax.0836s0018, Kalax.0029s0119, Kalax.0596s0029, Kalax.0036s0103, Kalax.0248s0067, Kalax.0034s0126, Kalax.0828s0009, Kalax.0186s0030, Kalax.0725s0011, Kalax.1489s0006, Kalax.0162s0042, Kalax.0012s0247, Kalax.1111s0001, Kalax.0195s0076, Kalax.0032s0160,
Kalax.0693s0020, Kalax.0134s0053, Kalax.0039s0104, Kalax.0289s0004, Kalax.0018s0093, Kalax.0491s0028, Kalax.0033s0090, Kalax.0029s0076, Kalax.0018s0036, Kalax.0217s0069, Kalax.0790s0003, Kalax.0451s0045, Kalax.0088s0076, Kalax.0002s0107, Kalax.0122s0070, Kalax.0010s0183, Kalax.0624s0001, Kalax.0995s0010, Kalax.0197s0008, Kalax.0608s0026, Kalax.0279s0003, Kalax.0529s0025, Kalax.0186s0057, Kalax.0011s0028, Kalax.0003s0111,
Kalax.0091s0013, Kalax.0372s0031, Kalax.0465s0013, Kalax.0682s0011, Kalax.0097s0004, Kalax.0012s0264, Kalax.0216s0041, Kalax.0592s0006, Kalax.0211s0029, Kalax.0273s0049, Kalax.0092s0103, Kalax.0033s0039, Kalax.0452s0007, Kalax.0836s0002, Kalax.0664s0008, Kalax.0196s0046, Kalax.0189s0058, Kalax.1047s0011, Kalax.0222s0024, Kalax.0395s0021, Kalax.0045s0048, Kalax.0542s0018, Kalax.0411s0019, Kalax.0042s0050, Kalax.0669s0008,
Kalax.0330s0014, Kalax.0027s0147, Kalax.0396s0032, Kalax.0026s0191, Kalax.0019s0121, Kalax.1750s0002, Kalax.0311s0026, Kalax.1652s0004, Kalax.0560s0012, Kalax.0724s0001, Kalax.0002s0135, Kalax.1083s0003, Kalax.0403s0008, Kalax.0233s0033, Kalax.0372s0012, Kalax.0387s0037, Kalax.0213s0019, Kalax.0139s0071, Kalax.0576s0003, Kalax.0376s0017, Kalax.0370s0003, Kalax.0388s0012, Kalax.0174s0005, Kalax.0017s0158, Kalax.0099s0066,
Kalax.0231s0029, Kalax.0735s0002, Kalax.0320s0037, Kalax.0243s0012, Kalax.0737s0008, Kalax.0696s0023, Kalax.0856s0001, Kalax.0065s0059, Kalax.0043s0135, Kalax.0395s0019, Kalax.0112s0029, Kalax.0473s0008, Kalax.0004s0014, Kalax.0229s0020, Kalax.0088s0088, Kalax.0368s0039, Kalax.0805s0023, Kalax.0180s0047, Kalax.0143s0015, Kalax.0036s0132, Kalax.0211s0053, Kalax.0076s0084, Kalax.0056s0080, Kalax.0309s0014, Kalax.0691s0008,
Kalax.0008s0090, Kalax.0562s0012, Kalax.0013s0177, Kalax.1594s0003, Kalax.0836s0017, Kalax.0608s0031, Kalax.0560s0008, Kalax.0003s0241, Kalax.0099s0071, Kalax.0109s0014, Kalax.0403s0021, Kalax.0569s0016, Kalax.0218s0060, Kalax.0053s0032, Kalax.1159s0006, Kalax.0178s0092, Kalax.0191s0004, Kalax.0106s0055, Kalax.0278s0028, Kalax.1379s0007, Kalax.0137s0042, Kalax.0018s0064, Kalax.0080s0016, Kalax.0872s0015, Kalax.0574s0026,
Kalax.0044s0093, Kalax.0060s0033, Kalax.0013s0112, Kalax.0054s0099, Kalax.0008s0079, Kalax.0656s0006, Kalax.0262s0033, Kalax.0013s0138, Kalax.0008s0140, Kalax.0274s0038, Kalax.0703s0010, Kalax.0181s0028, Kalax.0075s0062, Kalax.0151s0042, Kalax.1772s0002, Kalax.0049s0150, Kalax.0073s0084, Kalax.0012s0203, Kalax.0081s0012, Kalax.0312s0029, Kalax.0032s0098, Kalax.0413s0008, Kalax.0197s0025, Kalax.0577s0011, Kalax.0347s0003,
Kalax.0321s0024, Kalax.0623s0008, Kalax.0714s0004, Kalax.0377s0050, Kalax.0388s0021, Kalax.0052s0026, Kalax.0668s0008, Kalax.0157s0007, Kalax.0164s0082, Kalax.0005s0280, Kalax.0027s0026, Kalax.0297s0012, Kalax.0083s0024, Kalax.0582s0015, Kalax.0396s0024, Kalax.0402s0023, Kalax.0109s0015, Kalax.0220s0030, Kalax.0029s0157, Kalax.0884s0015, Kalax.0589s0018, Kalax.0074s0046, Kalax.0165s0009, Kalax.0531s0012, Kalax.0158s0026,
Kalax.0194s0025, Kalax.0057s0036, Kalax.0123s0043, Kalax.0341s0031, Kalax.0408s0017, Kalax.0502s0006, Kalax.0238s0034, Kalax.0896s0013, Kalax.0545s0001, Kalax.0726s0008, Kalax.0089s0052, Kalax.0138s0042, Kalax.0164s0062, Kalax.0016s0077, Kalax.0761s0005, Kalax.0130s0077, Kalax.0646s0029, Kalax.0162s0104, Kalax.0177s0069, Kalax.0182s0021, Kalax.0294s0009, Kalax.0136s0111, Kalax.0854s0021, Kalax.0755s0017, Kalax.0205s0088,
Kalax.0046s0037, Kalax.0345s0020, Kalax.0298s0024, Kalax.0533s0012, Kalax.0101s0004, Kalax.0048s0019, Kalax.0254s0034, Kalax.0006s0062, Kalax.0337s0024, Kalax.0182s0038, Kalax.0182s0068, Kalax.0483s0022, Kalax.0133s0005, Kalax.0347s0046, Kalax.0256s0009, Kalax.0432s0004, Kalax.0128s0061, Kalax.0618s0003, Kalax.0822s0015, Kalax.0053s0043, Kalax.0248s0040, Kalax.0185s0026, Kalax.0049s0034, Kalax.0418s0043, Kalax.0430s0020,
Kalax.1222s0006, Kalax.1183s0008, Kalax.0119s0031, Kalax.1046s0002, Kalax.0087s0005, Kalax.0041s0019, Kalax.1787s0002, Kalax.0669s0013, Kalax.0211s0037, Kalax.0302s0042, Kalax.0419s0008, Kalax.1325s0003, Kalax.0548s0015, Kalax.0359s0026, Kalax.0508s0022, Kalax.0054s0019, Kalax.0087s0069, Kalax.0159s0054, Kalax.0109s0004, Kalax.0046s0038, Kalax.0345s0037, Kalax.0100s0006, Kalax.0010s0147, Kalax.0030s0109, Kalax.0695s0001,
Kalax.0518s0009, Kalax.0177s0073, Kalax.1547s0001, Kalax.0179s0046, Kalax.0162s0060, Kalax.0109s0023, Kalax.0021s0068, Kalax.0007s0147, Kalax.0893s0004, Kalax.0229s0042, Kalax.1864s0001, Kalax.0020s0178, Kalax.0131s0072, Kalax.0531s0003, Kalax.0582s0023, Kalax.1832s0003, Kalax.0217s0025, Kalax.0036s0026, Kalax.0055s0143, Kalax.0614s0002, Kalax.0577s0020, Kalax.0179s0048, Kalax.0163s0010, Kalax.0244s0041, Kalax.0558s0009,
Kalax.0139s0067, Kalax.0162s0029, Kalax.0299s0029, Kalax.1017s0013, Kalax.0013s0102, Kalax.0045s0014, Kalax.0152s0027, Kalax.0049s0082, Kalax.0096s0009, Kalax.1096s0007, Kalax.0023s0050, Kalax.0024s0133, Kalax.0101s0052, Kalax.1134s0007, Kalax.0009s0291, Kalax.0113s0011, Kalax.0481s0025, Kalax.0189s0074, Kalax.0114s0101, Kalax.0003s0196, Kalax.0325s0022, Kalax.0670s0028, Kalax.0968s0007, Kalax.0063s0019, Kalax.0075s0072,
Kalax.0229s0073, Kalax.0844s0018, Kalax.1150s0007, Kalax.0132s0035, Kalax.0235s0025, Kalax.0084s0017, Kalax.0136s0008, Kalax.0239s0030, Kalax.0162s0004, Kalax.0905s0023, Kalax.0177s0085, Kalax.0270s0021, Kalax.0165s0057, Kalax.0083s0036, Kalax.0020s0087, Kalax.0756s0006, Kalax.0178s0066, Kalax.0052s0022, Kalax.0013s0023, Kalax.0006s0253, Kalax.0851s0001, Kalax.0014s0120, Kalax.0141s0051, Kalax.0388s0017, Kalax.0030s0038,
Kalax.0483s0029, Kalax.0097s0025, Kalax.0860s0014, Kalax.0104s0065, Kalax.0943s0010, Kalax.0134s0061, Kalax.0112s0093, Kalax.0022s0066, Kalax.0232s0057, Kalax.0244s0024, Kalax.0606s0027, Kalax.0799s0005, Kalax.0583s0013, Kalax.0310s0003, Kalax.0379s0018, Kalax.0462s0029, Kalax.0374s0025, Kalax.0025s0037, Kalax.0157s0058, Kalax.0470s0033, Kalax.0153s0020, Kalax.0062s0025, Kalax.0255s0031, Kalax.0559s0010, Kalax.0104s0036,
Kalax.0225s0006, Kalax.0001s0201, Kalax.1288s0007, Kalax.0068s0090, Kalax.0222s0019, Kalax.0384s0031, Kalax.0354s0031, Kalax.0054s0092, Kalax.0159s0048, Kalax.0109s0081, Kalax.0155s0054, Kalax.0996s0007, Kalax.0288s0031, Kalax.0166s0045, Kalax.0037s0118, Kalax.0256s0026, Kalax.0015s0205, Kalax.0009s0283, Kalax.0039s0086, Kalax.0785s0021, Kalax.0105s0003, Kalax.0031s0079, Kalax.0198s0015, Kalax.0100s0071, Kalax.0445s0050,
Kalax.1382s0002, Kalax.0785s0001, Kalax.0831s0006, Kalax.0014s0160, Kalax.0735s0018, Kalax.0317s0014, Kalax.0886s0008, Kalax.0402s0037, Kalax.0051s0106, Kalax.0616s0006, Kalax.0314s0041, Kalax.0667s0024, Kalax.0544s0040, Kalax.0120s0067, Kalax.0262s0023, Kalax.0290s0002, Kalax.0377s0017, Kalax.0177s0039, Kalax.0102s0080, Kalax.0943s0008, Kalax.1132s0001, Kalax.1177s0004, Kalax.0891s0009, Kalax.0181s0012, Kalax.0502s0028,
Kalax.0979s0001, Kalax.0135s0033, Kalax.0204s0082, Kalax.0175s0012, Kalax.0043s0052, Kalax.1262s0004, Kalax.0038s0074, Kalax.1126s0002, Kalax.0007s0149, Kalax.0143s0061, Kalax.0611s0017, Kalax.0028s0176, Kalax.0105s0041, Kalax.0997s0006, Kalax.1472s0007, Kalax.0104s0052, Kalax.0494s0004, Kalax.0343s0012, Kalax.0575s0023, Kalax.0006s0026, Kalax.0360s0017, Kalax.0181s0027, Kalax.0407s0039, Kalax.1382s0003

Regulon: Kalax.0074s0010 targets
